# Pentose phosphate pathway - Rossellomorea sp. y25
KEGG pathway ross00030
Organism: Rossellomorea sp. y25 (Prokaryotes > Bacteria > Bacilli > Rossellomorea)
Projected from a reference pathway through KEGG orthologs, so not all of it need apply to this organism.
Class: Metabolism > Carbohydrate metabolism

[Pentose phosphate pathway, non-oxidative phase, fructose-6P => ribose-5P (module M00007, complete in this genome)]
(1) D-Fructose 6-phosphate + D-Glyceraldehyde 3-phosphate <=> D-Erythrose 4-phosphate + D-Xylulose 5-phosphate (R01067, EC 2.2.1.1). Catalysed by transketolase: tkt (V2W31_10510).
(2) D-Erythrose 4-phosphate + D-Fructose 6-phosphate <=> Sedoheptulose 7-phosphate + D-Glyceraldehyde 3-phosphate. Sedoheptulose 7-phosphate + D-Glyceraldehyde 3-phosphate <=> D-Erythrose 4-phosphate + D-Fructose 6-phosphate (R08575, EC 2.2.1.2). Catalysed by transaldolase: fsa (V2W31_22175).
(3) Sedoheptulose 7-phosphate + D-Glyceraldehyde 3-phosphate <=> D-Ribose 5-phosphate + D-Xylulose 5-phosphate (R01641, EC 2.2.1.1). Catalysed by transketolase: tkt.
(4) D-Xylulose 5-phosphate <=> D-Ribulose 5-phosphate. D-Ribulose 5-phosphate <=> D-Xylulose 5-phosphate (R01529, EC 5.1.3.1). Catalysed by ribulose-phosphate 3-epimerase: rpe (V2W31_09695).
(5) D-Ribulose 5-phosphate <=> D-Ribose 5-phosphate. D-Ribose 5-phosphate <=> D-Ribulose 5-phosphate (R01056, EC 5.3.1.6). Catalysed by ribose 5-phosphate isomerase B: rpiB (V2W31_22095).

[Formaldehyde assimilation, ribulose monophosphate pathway (module M00345, complete in this genome)]
(1) D-Ribulose 5-phosphate + Formaldehyde <=> D-arabino-Hex-3-ulose 6-phosphate (R05338, EC 4.1.2.43). Catalysed by 3-hexulose-6-phosphate synthase: hxlA (V2W31_17515).
(2) D-arabino-Hex-3-ulose 6-phosphate <=> D-Fructose 6-phosphate (R05339, EC 5.3.1.27). Catalysed by 6-phospho-3-hexuloisomerase: hxlB (V2W31_17520).
(3) D-Fructose 6-phosphate => D-Fructose 1,6-bisphosphate. ATP + D-Fructose 6-phosphate <=> ADP + D-Fructose 1,6-bisphosphate (R00756, EC 2.7.1.11). Catalysed by 6-phosphofructokinase 1: pfkA (V2W31_16960).
(4) D-Fructose 1,6-bisphosphate <=> D-Glyceraldehyde 3-phosphate. D-Fructose 1,6-bisphosphate <=> Glycerone phosphate + D-Glyceraldehyde 3-phosphate (R01068, EC 4.1.2.13). Catalysed by fructose-bisphosphate aldolase, class II: fdaB (V2W31_22180).

[Pentose phosphate pathway (Pentose phosphate cycle) (module M00004, partly present)]
(1) beta-D-Glucose 6-phosphate => D-Glucono-1,5-lactone 6-phosphate. beta-D-Glucose 6-phosphate + NADP+ <=> D-Glucono-1,5-lactone 6-phosphate + NADPH + H+ (R02736, EC 1.1.1.363, 1.1.1.49). Catalysed by glucose-6-phosphate 1-dehydrogenase: zwf (V2W31_14670). Alternatively: beta-D-Glucose 6-phosphate + NAD+ <=> D-Glucono-1,5-lactone 6-phosphate + NADH + H+ (R10907, EC 1.1.1.363). Catalysed by glucose-6-phosphate 1-dehydrogenase: zwf.
(2) D-Glucono-1,5-lactone 6-phosphate => 6-Phospho-D-gluconate. Reaction R02035. No gene is listed for this step.
(3) 6-Phospho-D-gluconate => D-Ribulose 5-phosphate. 6-Phospho-D-gluconate + NADP+ <=> D-Ribulose 5-phosphate + CO2 + NADPH + H+ (R01528, EC 1.1.1.44). Catalysed by 6-phosphogluconate dehydrogenase: gndA (V2W31_08515), gndA (V2W31_14695). Alternatively: 6-Phospho-D-gluconate + NAD+ <=> D-Ribulose 5-phosphate + CO2 + NADH + H+ (R10221, EC 1.1.1.343). Catalysed by 6-phosphogluconate dehydrogenase: gndA.
(4) D-Ribulose 5-phosphate <=> D-Xylulose 5-phosphate. Reaction R01529 (rpe), as in step 4 of module M00007.
(5) From the product of step 3: D-Ribulose 5-phosphate <=> D-Ribose 5-phosphate. Reaction R01056 (rpiB), as in step 5 of module M00007.
(6) D-Ribose 5-phosphate + D-Xylulose 5-phosphate <=> Sedoheptulose 7-phosphate + D-Glyceraldehyde 3-phosphate. Reaction R01641 (tkt), as in step 3 of module M00007.
(7) Sedoheptulose 7-phosphate + D-Glyceraldehyde 3-phosphate <=> D-Erythrose 4-phosphate + D-Fructose 6-phosphate. Reaction R08575 (fsa), as in step 2 of module M00007.
(8) D-Erythrose 4-phosphate + D-Xylulose 5-phosphate <=> D-Fructose 6-phosphate + D-Glyceraldehyde 3-phosphate. Reaction R01067 (tkt), as in step 1 of module M00007.
(9) D-Fructose 6-phosphate <=> alpha-D-Glucose 6-phosphate. alpha-D-Glucose 6-phosphate <=> D-Fructose 6-phosphate (R13199, EC 5.3.1.9). Catalysed by glucose-6-phosphate isomerase: V2W31_18850.
(10) alpha-D-Glucose 6-phosphate <=> beta-D-Glucose 6-phosphate (R02739, EC 5.3.1.9). Catalysed by glucose-6-phosphate isomerase: V2W31_18850.

[Further reactions]
* D-Ribose 5-phosphate <=> 5-Phospho-alpha-D-ribose 1-diphosphate. ATP + D-Ribose 5-phosphate <=> AMP + 5-Phospho-alpha-D-ribose 1-diphosphate (R01049, EC 2.7.6.1). Catalysed by ribose-phosphate pyrophosphokinase: V2W31_00330.
* D-Fructose 1,6-bisphosphate => D-Fructose 6-phosphate. D-Fructose 1,6-bisphosphate + H2O <=> D-Fructose 6-phosphate + Orthophosphate (R00762, EC 3.1.3.11). Catalysed by fructose-1,6-bisphosphatase II: glpX (V2W31_22165).
* alpha-D-Glucose 6-phosphate <=> beta-D-Fructose 6-phosphate (R02740, EC 5.3.1.9). Catalysed by glucose-6-phosphate isomerase: V2W31_18850.
* D-Gluconic acid => 6-Phospho-D-gluconate. ATP + D-Gluconic acid <=> ADP + 6-Phospho-D-gluconate (R01737, EC 2.7.1.12). Catalysed by gluconokinase: gntK (V2W31_02560).
* D-Ribose <=> D-Ribose 5-phosphate. ATP + D-Ribose <=> ADP + D-Ribose 5-phosphate (R01051, EC 2.7.1.15). Catalysed by ribokinase: rbsK (V2W31_17625).
* alpha-D-Ribose 1-phosphate <=> D-Ribose 5-phosphate (R01057, EC 5.4.2.2, 5.4.2.7). Catalysed by phosphoglucomutase: V2W31_07130; phosphopentomutase: deoB (V2W31_14500).
* beta-D-Glucose <=> D-Glucono-1,5-lactone. beta-D-Glucose + NAD+ <=> D-Glucono-1,5-lactone + NADH + H+ (R01520, EC 1.1.1.47). Catalysed by glucose 1-dehydrogenase: V2W31_14615.
* beta-D-Glucose <=> D-Glucono-1,5-lactone. beta-D-Glucose + NADP+ <=> D-Glucono-1,5-lactone + NADPH + H+ (R01521, EC 1.1.1.47). Catalysed by glucose 1-dehydrogenase: V2W31_14615.
* 2-Deoxy-D-ribose 1-phosphate <=> 2-Deoxy-D-ribose 5-phosphate (R02749, EC 5.4.2.7). Catalysed by phosphopentomutase: deoB.
* 2-Deoxy-D-ribose 5-phosphate <=> D-Glyceraldehyde 3-phosphate. 2-Deoxy-D-ribose 5-phosphate <=> D-Glyceraldehyde 3-phosphate + Acetaldehyde (R01066, EC 4.1.2.4). Catalysed by deoxyribose-phosphate aldolase: deoC (V2W31_15550).
* Deoxyribose <=> 2-Deoxy-D-ribose 5-phosphate. 2-Deoxy-D-ribose 5-phosphate + ADP <=> Deoxyribose + ATP (R02750, EC 2.7.1.15). Catalysed by ribokinase: rbsK.

[Modules complete in this genome]
* Formaldehyde assimilation, ribulose monophosphate pathway (M00345)
* PRPP biosynthesis, ribose-5P => PRPP (M00005)
* Pentose phosphate pathway, non-oxidative phase, fructose-6P => ribose-5P (M00007)
